L-methionine biosynthesis via de novo pathway in Neptunomonas japonica JAMM 1380

Class: Amino-acid biosynthesis. Proteins placed by automatic annotation (unreviewed entries).

Sub-pathway: L-homoserine from L-aspartate
Step 1 of 3: aspartate kinase (EC 2.7.2.4). Genes: lysC (NEJAP_0653, A0A7R6PQL4)
  L-aspartate + ATP = 4-phospho-L-aspartate + ADP [RHEA:23776]
Step 2 of 3: aspartate-semialdehyde dehydrogenase (EC 1.2.1.11). Genes: asd (NEJAP_1472, A0A7R6PBG9), NEJAP_1473 (A0A7R6SVH5)
  L-aspartate 4-semialdehyde + phosphate + NADP(+) = 4-phospho-L-aspartate + NADPH + H(+) [RHEA:24284]
Step 3 of 3: homoserine dehydrogenase (EC 1.1.1.3). Genes: NEJAP_0485 (A0A7R6SV78)
  L-homoserine + NAD(+) = L-aspartate 4-semialdehyde + NADH + H(+) [RHEA:15757]

Sub-pathway: O-succinyl-L-homoserine from L-homoserine
Step 1 of 1: homoserine O-succinyltransferase (EC 2.3.1.46). Genes: metX (NEJAP_0275, A0A7R6P6H6), metA (NEJAP_1570, A0A7R6SWA8)
  L-homoserine + succinyl-CoA = O-succinyl-L-homoserine + CoA [RHEA:22008]

Sub-pathway: L-homocysteine from O-succinyl-L-homoserine
Step 1 of 1. Genes: metZ (NEJAP_1484, A0A7R6PHW4)
  O-succinyl-L-homoserine + hydrogen sulfide = L-homocysteine + succinate [RHEA:27826]

Sub-pathway: L-methionine from L-homocysteine (MetE route)
Step 1 of 1: 5-methyltetrahydropteroyltriglutamate--homocysteine S-methyltransferase (EC 2.1.1.14). Genes: metE (NEJAP_2815, A0A7R6PKG6)
  5-methyltetrahydropteroyltri-L-glutamate + L-homocysteine = tetrahydropteroyltri-L-glutamate + L-methionine [RHEA:21196]

Sub-pathway: L-methionine from L-homocysteine (MetH route)
Step 1 of 1: methionine synthase (EC 2.1.1.13). Genes: metH (NEJAP_1870, A0A7R6SWI6)
  (6S)-5-methyl-5,6,7,8-tetrahydrofolate + L-homocysteine = (6S)-5,6,7,8-tetrahydrofolate + L-methionine [RHEA:11172]
